MapMan bin: Protein biosynthesis > ribosome biogenesis > large ribosomal subunit (LSU) > LSU proteome > component RPL18
Species: Erigeron canadensis
Database: MapMan bin assignment (PLAZA 5.0)
Identifier: 17.1.2.1.18
Parent bin: Protein biosynthesis > ribosome biogenesis > large ribosomal subunit (LSU) > LSU proteome

Genes assigned to this bin (2):
- ECA248G0417
- ECA236G0924
